2029117.3 (emmamglass/ProbioticsAndWomensHealth): Valine, leucine and isoleucine degradation
Organism: Vandammella animalimorsus
20 reactions and 34 genes.
The model file names no subsystems; reactions are grouped by the subsystem or pathway that their identifiers have in BiGG, VMH, KEGG or MetaCyc, so a group may be only a fragment of its pathway.
Gene identifiers with a prefix, such as vpd:VAPA_2c10470, appear to be sequence matches in KEGG and can belong to other species.

1. (S)-Methylmalonate semialdehyde:NAD+ oxidoreductase, EC 1.2.1.3
   3-Oxo-2-methylpropanoate + H2O + NAD <-> Methylmalonate + NADH + 2 H+  (cytosol)
   Genes: vpd:VAPA_2c10470 or pacr:FXN63_15775

2. Isovaleryl-Coa Dehydrogenase, EC 1.3.8.4, 1.3.99.10, 1.3.99.3
   Isovaleryl-CoA + FAD <-> Dimethylacryloyl-CoA + FADH2  (cytosol)
   Genes: aol:S58_21410 or aaa:Acav_2079 or brc:BCCGELA001_11595 or fre:Franean1_4497 or aav:Aave_3077 or rpt:Rpal_0885 or otk:C6570_04290 or boz:DBV39_08730

3. Enoyl-Coa Hydratase, 3-Hydroxyisovaleryl-Coa Forming, EC 4.2.1.17
   H2O + Dimethylacryloyl-CoA <-> 3-Hydroxyisovaleryl-CoA  (cytosol)
   Genes: mcht:MCHIJ_42380 or vaa:AX767_18515 or cke:B5M06_08615 or sthr:BXT84_12400 or ahu:A6A40_04735 or dex:HWD60_13890 or lhk:LHK_01857

4. Beta-Methylcrotonyl-Coa Carboxylase, EC 6.4.1.4
   ATP + H2CO3 + Dimethylacryloyl-CoA -> ADP + Phosphate + H+ + 3-Methylglutaconyl-CoA  (cytosol)
   Genes: del:DelCs14_0622 or otk:C6570_06065

5. Methylglutaconyl-Coa Hydratase, EC 4.2.1.18
   HMG-CoA <-> 3-Methylglutaconyl-CoA + H2O  (cytosol)
   Genes: otk:C6570_06075

6. (S)-3-Hydroxyisobutyryl-CoA hydro-lyase, EC 4.2.1.17
   Methacrylyl-CoA + H2O <-> (S)-3-Hydroxyisobutyryl-CoA  (cytosol)
   Genes: mcht:MCHIJ_42380 or vaa:AX767_18515 or cke:B5M06_08615 or sthr:BXT84_12400 or ahu:A6A40_04735 or dex:HWD60_13890 or lhk:LHK_01857

7. Unsaturated Acyl-Coa Hydratase, EC 4.2.1.17
   2-methyl-3-hydroxy-butyryl-CoA <-> Tiglyl-CoA + H2O  (cytosol)
   Genes: mcht:MCHIJ_42380 or vaa:AX767_18515 or cke:B5M06_08615 or sthr:BXT84_12400 or ahu:A6A40_04735 or dex:HWD60_13890 or lhk:LHK_01857

8. (R)-Methylmalonyl-Coa Coa-Carbonylmutase, EC 5.4.99.2
   L-methylmalonyl-CoA <-> Succinyl-CoA  (cytosol)
   Genes: ack:C380_12095

9. 3-Hydroxy-2-methylpropanoate:NAD+ oxidoreductase, EC 1.1.1.31, 1.1.1.35
   (2R)-3-hydroxy-2-methylpropanoate + NAD <-> (2S)-2-methyl-3-oxopropanoate + NADH + H+  (cytosol)
   Genes: acin:CBP34_09070 or ajs:Ajs_0417

10. Methylmalonate-Semialdehyde Dehydrogenase (Acylating), EC 1.2.1.27
   NAD + CoA + (2S)-2-methyl-3-oxopropanoate <-> NADH + CO2 + Propionyl-CoA  (cytosol)
   Genes: cuh:BJN34_23440 or ack:C380_12565

11. Propionyl-Coa Carboxylase, EC 6.4.1.3
   ATP + Propionyl-CoA + H2CO3 -> D-methylmalonyl-CoA + ADP + Phosphate + H+  (cytosol)
   Genes: mela:C6568_00930 or ajs:Ajs_2042 or cke:B5M06_00370

12. Acetyl-Coa C-Acyltransferase, EC 2.3.1.16, 2.3.1.9
   2-Methylacetoacetyl-CoA + CoA <-> Acetyl-CoA + Propionyl-CoA  (cytosol)
   Genes: vff:VITFI_CDS1606

13. Valine Transaminase, EC 2.6.1.42, 2.6.1.6
   2-Oxoglutarate + L-Valine <-> L-Glutamate + 3-Methyl-2-oxobutanoate  (cytosol)
   Genes: boj:CBF45_13080

14. Isoleucine Transaminase, EC 2.6.1.42
   L-Isoleucine + 2-Oxoglutarate <-> L-Glutamate + 3MOP  (cytosol)
   Genes: boj:CBF45_13080

15. BRANCHED-CHAINAMINOTRANSFERLEU-RXN, EC 2.6.1.42, 2.6.1.6, 2.6.1.67
   L-Leucine + 2-Oxoglutarate <-> L-Glutamate + 4MOP  (cytosol)
   Genes: boj:CBF45_13080

16. 3-methyl-2-oxobutanoate dehydrogenase, 4-Methyl-2-oxopentanoate transforming, EC 1.2.4.4
   4MOP + TPP + H+ <-> 3-Methyl-1-hydroxybutyl-TPP + CO2  (cytosol)
   Genes: vbo:CKY39_08800 or phm:PSMK_10410 or pacr:FXN63_24145

17. 3-methyl-2-oxobutanoate dehydrogenase, 3-Methyl-2-oxopentanoate transforming, EC 1.2.4.4
   TPP + H+ + 3MOP <-> 2-Methyl-1-hydroxybutyl-TPP + CO2  (cytosol)
   Genes: vbo:CKY39_08800 or phm:PSMK_10410 or pacr:FXN63_24145

18. 3-methyl-2-oxobutanoate dehydrogenase, EC 1.2.4.4
   TPP + H+ + 3-Methyl-2-oxobutanoate <-> CO2 + 2-Methyl-1-hydroxypropyl-TPP  (cytosol)
   Genes: vbo:CKY39_08800 or phm:PSMK_10410 or pacr:FXN63_24145

19. 3-methyl-2-oxobutanoate dehydrogenase, 2-Methyl-1-hydroxypropyl-ThPP transforming, EC 1.2.4.4
   2-Methyl-1-hydroxypropyl-TPP + Lipoamide <-> TPP + S-(2-Methylpropionyl)-dihydrolipoamide  (cytosol)
   Genes: vbo:CKY39_08800 or phm:PSMK_10410 or pacr:FXN63_24145

20. Dihydrolipoyllysine-Residue (2-Methylpropanoyl)Transferase, Isobutyryl-Coa Forming, EC 2.3.1.168
   CoA + S-(2-Methylpropionyl)-dihydrolipoamide <-> Isobutyryl-CoA + Dihydrolipoamide  (cytosol)
   Genes: bpt:Bpet3509